Organism: Trochodendron aralioides
Source: MapMan bin assignment (PLAZA 5.0)

Genes assigned to this bin (3):
- TAR374G0100
- TAR374G1188
- TAR628G0280

MapMan bin: RNA biosynthesis > RNA polymerase II-dependent transcription > transcription co-activation > TFIId complex > component HAF/TAF1
Identifier: 15.3.4.2.2
Parent bin: RNA biosynthesis > RNA polymerase II-dependent transcription > transcription co-activation > TFIId complex
